Pathway: Streptomycin biosynthesis - Nitrosopumilus adriaticus
KEGG pathway nin00521
Organism: Nitrosopumilus adriaticus (Prokaryotes > Archaea > Nitrososphaerota > Nitrosopumilus)
Projected from a reference pathway through KEGG orthologs, so not all of it need apply to this organism.
Class: Metabolism > Biosynthesis of other secondary metabolites

Streptomycin is an aminocyclitol-aminoglycoside antibiotic produced by Streptomyces griseus. Streptomycin consists of aminocyclitol (streptidine), 6-deoxyhexose (streptose), and N-methyl-L-glucosamine moieties, which are formed by independent biosynthetic pathways. All of the moieties are derived from D-glucose. The streptidine moiety is synthesized via myo-inositol, which is then oxidized at C-1 and transaminated to give scyllo-inosamine. After phosphorylation, the compound is transamidinated by arginine. The same procedure is repeated at the C-3 position. The streptose moiety is made from D-glucose via a dTDP-glucose pathway. The exact biosynthetic route for the N-methyl-L-glucosamine moiety is unknown, though the biosynthetic gene cluster have been proposed.

dTDP-L-Rha biosynthesis, Glc-1P => dTDP-L-Rha (module M00793, complete in this genome)
(1) D-Glucose 1-phosphate => dTDP-glucose. dTTP + D-Glucose 1-phosphate <=> Diphosphate + dTDP-glucose (R02328, EC 2.7.7.24). Catalysed by glucose-1-phosphate thymidylyltransferase: NADRNF5_2141.
(2) dTDP-glucose => dTDP-4-oxo-6-deoxy-D-glucose. dTDP-glucose <=> dTDP-4-oxo-6-deoxy-D-glucose + H2O (R06513, EC 4.2.1.46). Catalysed by dTDP-glucose 4,6-dehydratase: rmlB (NADRNF5_2132).
(3) dTDP-4-oxo-6-deoxy-D-glucose <=> dTDP-4-dehydro-beta-L-rhamnose (R06514, EC 5.1.3.13). Catalysed by dTDP-4-dehydrorhamnose 3,5-epimerase: rmlC (NADRNF5_2131).
(4) dTDP-4-dehydro-beta-L-rhamnose => dTDP-L-rhamnose. dTDP-L-rhamnose + NADP+ <=> dTDP-4-dehydro-beta-L-rhamnose + NADPH + H+ (R02777, EC 1.1.1.133). Catalysed by dTDP-4-dehydrorhamnose reductase: NADRNF5_2133.

Further reactions
* D-Glucose 1-phosphate <=> D-Glucose 6-phosphate (R08639, EC 5.4.2.2). Catalysed by phosphomannomutase / phosphoglucomutase: NADRNF5_2036.
* D-Glucose 6-phosphate <=> 1D-myo-Inositol 3-phosphate (R07324, EC 5.5.1.4). Catalysed by myo-inositol-1-phosphate synthase: ino (NADRNF5_1499).
* 1D-myo-Inositol 3-phosphate => myo-Inositol. 1D-myo-Inositol 3-phosphate + H2O <=> myo-Inositol + Orthophosphate (R01187, EC 3.1.3.25). Catalysed by myo-inositol-1(or 4)-monophosphatase: NADRNF5_1982.

Modules complete in this genome
* dTDP-L-Rha biosynthesis, Glc-1P => dTDP-L-Rha (M00793)
